Hypericibacter-adhaerens (paromita98/RECONSTRUCTION-OF-GENOME-SCALE-METABOLIC-MODEL): sulfide oxidation III (to sulfite)
Organism: Hypericibacter adhaerens
3 reactions.

1. Sulfur:oxygen oxidoreductase, EC 1.13.11.18
   H2O + O2 + S → H+ + Sulfite  (cytosol)

2. S-sulfanylglutathione:oxygen oxidoreductase, EC 1.13.11.18
   H2O + O2 + S-Sulfanylglutathione → 2 H+ + GSH + Sulfite  (cytosol)

3. R08677, EC 1.13.11.18
   H+ + GSH + S ⇌ S-Sulfanylglutathione  (cytosol)